Cell cycle organisation > cell cycle control > regulation > MuvB/DREAM regulatory complexes > E2F-DP dimer
Solanum lycopersicum, MapMan bin assignment (PLAZA 5.0)

Identifier: 13.1.2.1.4
Parent bin: Cell cycle organisation > cell cycle control > regulation > MuvB/DREAM regulatory complexes
Child terms with annotated genes: Cell cycle organisation > cell cycle control > regulation > MuvB/DREAM regulatory complexes > E2F-DP dimer > component E2F (4); Cell cycle organisation > cell cycle control > regulation > MuvB/DREAM regulatory complexes > E2F-DP dimer > component DPa/b (2)

Cell cycle organisation > cell cycle control > regulation > MuvB/DREAM regulatory complexes > E2F-DP dimer > component E2F (4):
Solyc06g074010.3, LOC101259362, LOC101244053, LOC101248386

Cell cycle organisation > cell cycle control > regulation > MuvB/DREAM regulatory complexes > E2F-DP dimer > component DPa/b (2):
DP1, Solyc09g010670.4
